Pathway: Basal transcription factors - Miniopterus natalensis (Natal long-fingered bat)
KEGG pathway mna03022
Organism: Miniopterus natalensis (Natal long-fingered bat) (Eukaryotes > Animals > Mammals > Chiroptera)
The steps and any description are KEGG's general ones. This genome's genes are matched to them by orthology.
Class: Genetic Information Processing > Transcription

[Genes]
  CDK7 (107537795): cyclin-dependent kinase 7 isoform X1 [K02202; EC 2.7.11.22, 2.7.11.23]
  TBPL2 (107525977): TATA box-binding protein-like protein 2 [K03120]
  TBPL1 (107530996): TATA box-binding protein-like protein 1 [K03120]
  TBP (107537027): TATA-box-binding protein [K03120]
  GTF2I (107526548): transcription initiation factor TFII-I [K03121]
  GTF2A1 (107542646): transcription initiation factor IIA subunit 1 [K03122]
  GTF2A1L (107544307): TFIIA-alpha and beta-like factor isoform X1 [K03122]
  GTF2A2 (107533756): transcription initiation factor IIA subunit 2 [K03123]
  GTF2B (107535767): transcription initiation factor IIB isoform X1 [K03124]
  TAF1 (107532886): transcription initiation factor TFIID subunit 1 isoform X1 [K03125; EC 2.3.1.48, 2.7.11.1]
  TAF12 (107540307): transcription initiation factor TFIID subunit 12 [K03126]
  TAF13 (107541183): transcription initiation factor TFIID subunit 13 [K03127]
  TAF2 (107533176): transcription initiation factor TFIID subunit 2 [K03128]
  TAF4B (107524146): transcription initiation factor TFIID subunit 4 [K03129]
  TAF4 (107529592): transcription initiation factor TFIID subunit 4 [K03129]
  TAF5L (107524223): transcription initiation factor TFIID subunit 5 [K03130]
  TAF5 (107542620): transcription initiation factor TFIID subunit 5 [K03130]
  TAF6L (107539770): transcription initiation factor TFIID subunit 6 [K03131]
  TAF6 (107540931): transcription initiation factor TFIID subunit 6 [K03131]
  TAF7L (107524027): transcription initiation factor TFIID subunit 7 [K03132]
  TAF7 (107531496): transcription initiation factor TFIID subunit 7 [K03132]
  TAF9B (107532768): transcription initiation factor TFIID subunit 9B [K03133]
  TAF10 (107540481): transcription initiation factor TFIID subunit 10 [K03134]
  TAF11 (107545615): transcription initiation factor TFIID subunit 11 [K03135]
  GTF2E1 (107527342): general transcription factor IIE subunit 1 [K03136]
  GTF2E2 (107534097): transcription initiation factor IIE subunit beta isoform X1 [K03137]
  GTF2F1 (107525677): transcription initiation factor TFIIF subunit alpha [K03138]
  GTF2F2 (107531394): transcription initiation factor TFIIF subunit beta [K03139; EC 5.6.2.-]
  GTF2H1 (107542194): general transcription factor IIH subunit 1 [K03141]
  GTF2H2 (107537796): general transcription factor IIH subunit 2 [K03142]
  GTF2H3 (107529689): general transcription factor IIH subunit 3 [K03143]
  GTF2H4 (107538527): general transcription factor IIH subunit 4 [K03144]
  CCNH (107535024): cyclin-H isoform X1 [K06634]
  MNAT1 (107525919): CDK-activating kinase assembly factor MAT1 [K10842]
  ERCC3 (107528568): TFIIH basal transcription factor complex helicase XPB subunit [K10843; EC 5.6.2.4]
  ERCC2 (107536752): TFIIH basal transcription factor complex helicase XPD subunit [K10844; EC 5.6.2.3]
  GTF2H5 (107527831): general transcription factor IIH subunit 5 [K10845]
  TAF9 (107537792): transcription initiation factor TFIID subunit 9 [K14535]
  107545199: transcription initiation factor TFIID subunit 9 [K14535]
  TAF8 (107536927): transcription initiation factor TFIID subunit 8 [K14649]
  TAF3 (107542444): transcription initiation factor TFIID subunit 3 [K14650]
  TAF15 (107528869): transcription initiation factor TFIID subunit 15 [K14651]
